N-acetylmuramate degradation in Vibrio azureus NBRC 104587

Class: Amino-sugar metabolism. Proteins placed by automatic annotation (unreviewed entries).

Member: N-acetylmuramic acid 6-phosphate etherase (EC 4.2.1.126). Genes: murQ (VAZ01S_011_00310, U3C7S3)
  N-acetyl-D-muramate 6-phosphate + H2O = N-acetyl-D-glucosamine 6-phosphate + (R)-lactate [RHEA:26410]
